# Coenzyme metabolism > tetrahydrofolate metabolism > dihydrofolate reductase

Organism: Secale cereale
Source: MapMan bin assignment (PLAZA 5.0)

Genes assigned to this bin (2):
- GWHGASIY043737
- GWHGASIY011524

Identifier: 7.5.5
Parent bin: Coenzyme metabolism > tetrahydrofolate metabolism
